Phosphatidylethanolamine biosynthesis in Apibacter muscae

Class: Phospholipid metabolism. Proteins placed by automatic annotation (unreviewed entries).

Sub-pathway: phosphatidylethanolamine from CDP-diacylglycerol
Step 2 of 2: phosphatidylserine decarboxylase (EC 4.1.1.65). Genes: psd (ETU09_04690, A0A563DH03)
  a 1,2-diacyl-sn-glycero-3-phospho-L-serine + H(+) = a 1,2-diacyl-sn-glycero-3-phosphoethanolamine + CO2 [RHEA:20828]
